Riboflavin biosynthesis in Leptospira alstonii serovar Pingchang str. 80-412

Class: Cofactor biosynthesis. Proteins placed by automatic annotation (unreviewed entries).

Sub-pathway: 2-hydroxy-3-oxobutyl phosphate from D-ribulose 5-phosphate
Step 1 of 1: 3,4-dihydroxy-2-butanone-4-phosphate synthase (EC 4.1.99.12); GTP cyclohydrolase II (EC 3.5.4.25). Genes: ribB ribA (LEP1GSC193_0162, T0FMK9)
  D-ribulose 5-phosphate = (2S)-2-hydroxy-3-oxobutyl phosphate + formate + H(+) [RHEA:18457]
  GTP + 4 H2O = 2,5-diamino-6-hydroxy-4-(5-phosphoribosylamino)-pyrimidine + formate + 2 phosphate + 3 H(+) [RHEA:23704]

Sub-pathway: riboflavin from 2-hydroxy-3-oxobutyl phosphate and 5-amino-6-(D-ribitylamino)uracil
Step 1 of 2: 6,7-dimethyl-8-ribityllumazine synthase (EC 2.5.1.78). Genes: ribH (LEP1GSC193_3876, T0HEU0)
  (2S)-2-hydroxy-3-oxobutyl phosphate + 5-amino-6-(D-ribitylamino)uracil = 6,7-dimethyl-8-(1-D-ribityl)lumazine + phosphate + 2 H2O + H(+) [RHEA:26152]

Not placed at a step:
Other members. Genes: LEP1GSC193_0159 (T0FWD7)
